RNA processing > RNA modification > mRNA methylation > N6-methyladenosine methylation reading
Solanum lycopersicum, MapMan bin assignment (PLAZA 5.0)

Identifier: 16.5.8.2
Parent bin: RNA processing > RNA modification > mRNA methylation
Child terms with annotated genes: RNA processing > RNA modification > mRNA methylation > N6-methyladenosine methylation reading > methylation reader (ECT) (4)

RNA processing > RNA modification > mRNA methylation > N6-methyladenosine methylation reading > methylation reader (ECT) (4):
LOC101253713, LOC101248578, LOC101267743, LOC101245931
